Organism: Arthrobacter pigmenti. Proteins placed by automatic annotation (unreviewed entries).

Member: purine-nucleoside phosphorylase (EC 2.4.2.1). Genes: BJ994_000872 (A0A846RRV6)
  a purine 2'-deoxy-D-ribonucleoside + phosphate = a purine nucleobase + 2-deoxy-alpha-D-ribose 1-phosphate [RHEA:36431]

Pathway: purine nucleoside salvage (purine metabolism) in Arthrobacter pigmenti.
